One subsystem of EMBL GEMs Yangia pacifica DSM 26894, a genome-scale metabolic model of Yangia pacifica DSM 26894: 48 reactions and 36 genes.
The model file names no subsystems; reactions are grouped by the subsystem or pathway that their identifiers have in BiGG, VMH, KEGG or MetaCyc, so a group may be only a fragment of its pathway.

1. Arsenate reductase, EC 1.20.4.1
   Arsenate + 2 Reduced glutathione -> Arsenite + Oxidized glutathione + H2O  (cytosol)
   Genes: WP_092423840.1

2. Calcium / sodium antiporter (1:1)
   Calcium [cytosol] + Sodium [periplasm] <-> Sodium [cytosol] + Calcium [periplasm]
   Genes: WP_092423968.1

3. Chloride transport out via proton antiport (2:1) (periplasm)
   H+ [cytosol] + 2 Chloride [periplasm] -> 2 Chloride [cytosol] + H+ [periplasm]
   Genes: WP_092430077.1

4. Cuprous Oxidase (Cu+1), EC 1.16.3
   4 Cu+ + 4 H+ + O2 -> 4 Cu2+ + 2 H2O  (periplasm)
   Genes: WP_092430901.1

5. Copper transport in via permease (no H+)
   Cu2+ [periplasm] -> Cu2+ [cytosol]
   Genes: WP_092419848.1

6. Copper (Cu+2) ABC transporter (periplasm), EC 3.6.3.4
   ATP [cytosol] + Cu2+ [cytosol] + H2O [cytosol] -> ADP [cytosol] + H+ [cytosol] + Phosphate [cytosol] + Cu2+ [periplasm]
   Genes: WP_092430947.1

7. Glycosyl transferase
   Enterochelin + UDPglucose -> H+ + UDP + Enterobactin monoglycosylated  (cytosol)

8. Glycosyl transferase
   UDPglucose + Enterobactin monoglycosylated -> H+ + UDP + Salmochelin-S4  (cytosol)

9. FMNH2-dependent monooxygenase, EC 1.14.14.5
   Reduced FMN + Isethionic acid + O2 -> FMN + Glycolaldehyde + H+ + H2O + Sulfite  (cytosol)
   Genes: WP_092427139.1

10. FMNH2-dependent monooxygenase (methanesulfonate), EC 1.14.14.5
   Reduced FMN + Methanesulfonate + O2 -> Formaldehyde + FMN + H+ + H2O + Sulfite  (cytosol)
   Genes: WP_092427139.1

11. FMNH2-dependent monooxygenase (ethanesulfonate)
   Ethanesulfonate + Reduced FMN + O2 -> Acetaldehyde + FMN + H+ + H2O + Sulfite  (cytosol)
   Genes: WP_092427139.1

12. FMNH2-dependent monooxygenase (butanesulfonate), EC 1.14.14.5
   Butanesulfonate + Reduced FMN + O2 -> Butanal + FMN + H+ + H2O + Sulfite  (cytosol)
   Genes: WP_092427139.1

13. FMNH2-dependent monooxygenase (sulfoacetate)
   Reduced FMN + O2 + Sulfoacetate -> FMN + Glyoxylate + H+ + H2O + Sulfite  (cytosol)
   Genes: WP_092427139.1

14. Enterochelin transport (secretion periplasm)
   Enterochelin [periplasm] + H+ [periplasm] -> H+ [cytosol] + Enterochelin [extracellular space]
   Genes: WP_092426765.1

15. Mercury (Hg+2) ABC transporter (periplasm)
   ATP [cytosol] + H2O [cytosol] + Hg2+ [cytosol] -> ADP [cytosol] + H+ [cytosol] + Phosphate [cytosol] + Hg2+ [periplasm]
   Genes: WP_092430947.1

16. Mercury (Hg+2) transport out via proton antiport (periplasm)
   Hg2+ [cytosol] + H+ [periplasm] -> H+ [cytosol] + Hg2+ [periplasm]
   Genes: WP_092425234.1

17. Magnesium (Mg+2) ABC transporter (ubtake, periplasm), EC 3.6.3.2
   ATP [cytosol] + H2O [cytosol] + Magnesium [periplasm] -> ADP [cytosol] + H+ [cytosol] + Magnesium [cytosol] + Phosphate [cytosol]
   Genes: WP_092429556.1

18. Molybdate transport via ABC system (periplasm), EC 3.6.3.29
   ATP [cytosol] + H2O [cytosol] + Molybdate [periplasm] -> ADP [cytosol] + H+ [cytosol] + Molybdate [cytosol] + Phosphate [cytosol]
   Genes: WP_092425971.1 and WP_092425974.1 and WP_092425976.1

19. Sodium transport out via proton antiport (cytoplasm to periplasm)
   Sodium [cytosol] + H+ [periplasm] -> H+ [cytosol] + Sodium [periplasm]
   Genes: WP_092422055.1 or WP_092422389.1 or WP_092423283.1 or WP_092424743.1

20. Ammonia reversible transport (periplasm)
   Ammonium [periplasm] <-> Ammonium [cytosol]
   Genes: none (spontaneous)

21. Nitrite transport in via proton symport, reversible (periplasm)
   H+ [periplasm] + Nitrite [periplasm] <-> H+ [cytosol] + Nitrite [cytosol]
   Genes: WP_092420447.1

22. O2 transport via diffusion (periplasm)
   O2 [periplasm] <-> O2 [cytosol]
   Genes: none (spontaneous)

23. Phosphate reversible transport via symport (periplasm)
   H+ [periplasm] + Phosphate [periplasm] <-> H+ [cytosol] + Phosphate [cytosol]
   Genes: WP_092427347.1

24. Salmochelin S4 transport secretion periplasm
   H+ [periplasm] + Salmochelin-S4 [periplasm] -> H+ [cytosol] + Salmochelin-S4 [extracellular space]

25. Sulfate transport via ABC system (periplasm), EC 3.6.3.25
   ATP [cytosol] + H2O [cytosol] + Sulfate [periplasm] -> ADP [cytosol] + H+ [cytosol] + Phosphate [cytosol] + Sulfate [cytosol]
   Genes: WP_092425971.1 and WP_092425974.1 and WP_092425976.1

26. Cadmium (Cd+2) ABC transporter (periplasm), EC 3.6.3.46
   ATP [cytosol] + Cadmium [cytosol] + H2O [cytosol] -> ADP [cytosol] + H+ [cytosol] + Phosphate [cytosol] + Cadmium [periplasm]
   Genes: WP_092430947.1

27. Cadmium (+2) transport in via permease (no H+)
   Cadmium [periplasm] -> Cadmium [cytosol]
   Genes: WP_092419848.1

28. Cadmium (Cd+2) transport out via proton antiport (periplasm)
   Cadmium [cytosol] + H+ [periplasm] -> H+ [cytosol] + Cadmium [periplasm]
   Genes: WP_092425234.1

29. Cobalt (Co+2) ABC transporter (periplasm)
   ATP [cytosol] + Co2+ [cytosol] + H2O [cytosol] -> ADP [cytosol] + H+ [cytosol] + Phosphate [cytosol] + Co2+ [periplasm]
   Genes: WP_092430947.1

30. Cobalt transport in via permease (no H+)
   Co2+ [periplasm] -> Co2+ [cytosol]
   Genes: WP_092419848.1

31. Cobalt (Co+2) transport out via proton antiport (periplasm)
   Co2+ [cytosol] + H+ [periplasm] -> H+ [cytosol] + Co2+ [periplasm]
   Genes: WP_092425234.1

32. Iron (II) transport via ABC system (periplasm)
   ATP [cytosol] + H2O [cytosol] + Fe2+ [periplasm] -> ADP [cytosol] + Fe2+ [cytosol] + H+ [cytosol] + Phosphate [cytosol]
   Genes: WP_092426731.1 or WP_092427735.1

33. Iron (Fe+2) transport out via proton antiport (periplasm)
   Fe2+ [cytosol] + H+ [periplasm] -> H+ [cytosol] + Fe2+ [periplasm]
   Genes: WP_092425234.1

34. Iron (+2) transport in via permease (no H+)
   Fe2+ [periplasm] -> Fe2+ [cytosol]
   Genes: WP_092419848.1

35. Ferroxidase, EC 1.16.3.1
   4 Fe2+ + 4 H+ + O2 -> 4 Fe3+ + 2 H2O  (periplasm)
   Genes: WP_092430901.1

36. Iron (III) transport via ABC system (periplasm to cytoplasm), EC 3.6.3.30
   ATP [cytosol] + H2O [cytosol] + Fe3+ [periplasm] -> ADP [cytosol] + Fe3+ [cytosol] + H+ [cytosol] + Phosphate [cytosol]
   Genes: WP_092426827.1 and WP_092429030.1 and WP_092429974.1

37. Potassium transport in via proton symport (periplasm)
   H+ [periplasm] + Potassium [periplasm] -> H+ [cytosol] + Potassium [cytosol]
   Genes: WP_092420836.1 or WP_092423234.1 or (WP_092420836.1 and WP_092430081.1)

38. Potassium transport out via proton antiport (periplasm)
   Potassium [cytosol] + H+ [periplasm] -> H+ [cytosol] + Potassium [periplasm]
   Genes: WP_092422389.1 or WP_092423283.1 or WP_092429187.1 or WP_092430089.1

39. Manganese (Mn+2) transport out via proton antiport (periplasm)
   Mn2+ [cytosol] + H+ [periplasm] -> H+ [cytosol] + Mn2+ [periplasm]
   Genes: WP_092425234.1

40. Manganese transport in via permease (no H+)
   Mn2+ [periplasm] -> Mn2+ [cytosol]
   Genes: WP_092419848.1

41. Manganese Mn2 transport via ABC system periplasm, EC 3.6.3.35
   ATP [cytosol] + H2O [cytosol] + Mn2+ [periplasm] -> ADP [cytosol] + H+ [cytosol] + Mn2+ [cytosol] + Phosphate [cytosol]
   Genes: WP_092431038.1 and WP_092431039.1 and WP_092431041.1 and WP_092431043.1

42. Nickle (Ni+2) ABC transporter (periplasm), EC 3.6.3.24
   ATP [cytosol] + H2O [cytosol] + Nickel [cytosol] -> ADP [cytosol] + H+ [cytosol] + Phosphate [cytosol] + Nickel [periplasm]
   Genes: WP_092430947.1

43. Nickel (+2) transport in via permease (no H+)
   Nickel [periplasm] -> Nickel [cytosol]

44. Nickle (Ni+2) transport out via proton antiport (periplasm)
   Nickel [cytosol] + H+ [periplasm] -> H+ [cytosol] + Nickel [periplasm]
   Genes: WP_092425234.1

45. Zinc (Zn+2) ABC transporter, efflux (periplasm), EC 3.6.3.5
   ATP [cytosol] + H2O [cytosol] + Zinc [cytosol] -> ADP [cytosol] + H+ [cytosol] + Phosphate [cytosol] + Zinc [periplasm]
   Genes: WP_092430947.1

46. Zinc transport in via permease (no H+)
   Zinc [periplasm] -> Zinc [cytosol]
   Genes: WP_092419848.1

47. Zinc (Zn+2) transport out via proton antiport (periplasm)
   Zinc [cytosol] + H+ [periplasm] -> H+ [cytosol] + Zinc [periplasm]
   Genes: WP_092425234.1

48. Zinc (Zn+2) transport via ABC system (periplasm), EC 3.6.3.5
   ATP [cytosol] + H2O [cytosol] + Zinc [periplasm] -> ADP [cytosol] + H+ [cytosol] + Phosphate [cytosol] + Zinc [cytosol]
   Genes: WP_092425423.1 and WP_092425428.1 and WP_092425539.1

Subsystem: Inorganic Ion Transport and Metabolism